One subsystem of Gut microbiome atlas model msp_0675, a genome-scale metabolic model of Sutterella sp. CAG:521 (metagenomic species pangenome msp_0675): 7 reactions.
The model file names no subsystems; reactions are grouped by the subsystem or pathway that their identifiers have in BiGG, VMH, KEGG or MetaCyc, so a group may be only a fragment of its pathway.

- NADH + CO2 + 2-Oxobutyrate <-> NAD + D-erythro-3-Methylmalate in the cytosol. rxn00735 (EC 1.1.1.85), no gene assigned.
- H2O + Citraconate <-> D-erythro-3-Methylmalate in the cytosol. rxn02751, no gene assigned.
- H2O + Acetyl-CoA + 3-Methyl-2-oxobutanoate -> CoA + H+ + 2-Isopropylmalate in the cytosol. 3-Carboxy-3-hydroxy-4-methylpentanoate 3-methyl-2-oxobutanoate-lyase (EC 2.3.3.13, 4.1.3.12), no gene assigned.
- 2-Isopropylmalate <-> H2O + 2-Isopropylmaleate in the cytosol. 2-Isopropylmalate hydro-lyase (EC 4.2.1.33), no gene assigned.
- 3-Isopropylmalate <-> H2O + 2-Isopropylmaleate in the cytosol. 3-Isopropylmalate hydro-lyase (EC 4.2.1.33), no gene assigned.
- D-Citramalate <-> H2O + Citraconate in the cytosol. (R)-2-Methylmalate hydro-lyase (EC 4.2.1.35), no gene assigned.
- NAD + 3-Isopropylmalate <-> NADH + H+ + 2-isopropyl-3-oxosuccinate in the cytosol. 3-Isopropylmalate:NAD+ oxidoreductase (EC 1.1.1.85), no gene assigned.

Subsystem: Valine, leucine and isoleucine biosynthesis